MapMan bin: Protein homeostasis > ubiquitin-proteasome system > membrane-associated protein degradation > ER-associated protein degradation (ERAD) > substrate processing > deglycosylating peptide:N-glycanase (PNG1)
Species: Carica papaya
Database: MapMan bin assignment (PLAZA 5.0)
Identifier: 19.2.4.2.3.4
Parent bin: Protein homeostasis > ubiquitin-proteasome system > membrane-associated protein degradation > ER-associated protein degradation (ERAD) > substrate processing

Genes assigned to this bin (1):
- Cpa.g.sc117.80
